Paenibacillus polymyxa SQR-21
=============================

Carbohydrate-active enzymes of this genome, by CAZy family (locus or protein name [GenBank protein]).
Taxonomy ID: 1406
Lineage: cellular organisms; Bacteria; Bacillati; Bacillota; Bacilli; Caryophanales; Paenibacillaceae; Paenibacillus
Glycoside Hydrolases (GH) in 197 proteins; GlycosylTransferases (GT) in 67 proteins; Polysaccharide Lyases (PL) in 16 proteins; Carbohydrate Esterases (CE) in 20 proteins; Carbohydrate-Binding Modules (CBM) in 75 proteins

GH1 (15): ACMX2M_09550 [XOJ01952.1]; ACMX2M_08790 [XOJ01809.1]; ACMX2M_05720 [XOJ01238.1]; ACMX2M_01600 [XOJ00455.1]; ACMX2M_01595 [XOJ00454.1]; ACMX2M_00840 [XOJ00317.1]; ACMX2M_23360 [XOI98741.1]; ACMX2M_05660 [XOJ01226.1]; ACMX2M_08500 [XOJ01753.1]; ACMX2M_11215 [XOJ03167.1]; ACMX2M_07160 (AscB) [XOJ03126.1]; ACMX2M_09375 [XOJ01919.1]; ACMX2M_20335 [XOI98220.1]; ACMX2M_29235 [XOI99816.1]; ACMX2M_10885 [XOJ02204.1]
GH2 (7): ACMX2M_14145 [XOJ02815.1]; ACMX2M_07240 [XOJ01519.1]; ACMX2M_13770 [XOJ02746.1]; ACMX2M_12240 [XOJ02458.1]; ACMX2M_29200 [XOI99809.1]; ACMX2M_17940 [XOI97779.1]; ACMX2M_10370 [XOJ02105.1]
GH2+CBM6 (1): ACMX2M_19740 [XOI98112.1]
GH3 (17): ACMX2M_13975 [XOJ02781.1]; ACMX2M_07360 [XOJ01543.1]; ACMX2M_30435 [XOJ03384.1]; ACMX2M_11525 (NagZ) [XOJ02322.1]; ACMX2M_22815 (NagZ) [XOI98677.1]; ACMX2M_03640 [XOJ00841.1]; ACMX2M_23555 [XOI98778.1]; ACMX2M_07325 [XOJ01536.1]; ACMX2M_20870 [XOI98321.1]; ACMX2M_07375 [XOJ01546.1]; ACMX2M_15425 (BglX) [XOJ03051.1]; ACMX2M_09100 [XOJ01868.1]; ACMX2M_20130 [XOI98186.1]; ACMX2M_04090 (NagZ) [XOJ00924.1]; ACMX2M_07255 [XOJ01522.1]; ACMX2M_23495 [XOI98766.1]; ACMX2M_09600 [XOJ01962.1]
GH3+CBM6 (1): ACMX2M_26960 [XOI99400.1]
GH4 (3): ACMX2M_09360 [XOJ01916.1]; ACMX2M_19300 [XOI98030.1]; ACMX2M_23405 [XOI98750.1]
GH5 (2): ACMX2M_11265 [XOJ03168.1]; ACMX2M_12380 [XOJ02484.1]
GH5+CBM13 (1): ACMX2M_09755 [XOJ01990.1]
GH5+CBM46 (1): ACMX2M_11225 [XOJ02267.1]
GH6+CBM3 (1): ACMX2M_19320 [XOI98033.1]
GH8 (1): ACMX2M_09730 [XOJ01987.1]
GH9+CBM3+CBM3 (1): ACMX2M_18690 [XOJ03263.1]
GH10 (2): ACMX2M_01025 [XOJ00350.1]; ACMX2M_25440 [XOI99121.1]
GH11 (1): ACMX2M_09715 [XOJ01984.1]
GH13 (5): ACMX2M_08565 [XOJ01766.1]; ACMX2M_11935 [XOJ02400.1]; ACMX2M_11920 (TreC) [XOJ02397.1]; ACMX2M_08570 [XOJ01767.1]; ACMX2M_26715 [XOI99352.1]
GH13+CBM20 (1): ACMX2M_19835 [XOI98131.1]
GH16 (2): ACMX2M_08010 [XOJ01662.1]; ACMX2M_09045 (BglS) [XOJ03143.1]
GH18 (4): ACMX2M_29655 [XOI99898.1]; ACMX2M_12295 [XOJ02469.1]; ACMX2M_10420 [XOJ02114.1]; ACMX2M_18605 [XOI97898.1]
GH18+CBM12 (1): ACMX2M_25810 [XOI99189.1]
GH23 (2): ACMX2M_14880 [XOJ02947.1]; ACMX2M_02695 [XOJ00668.1]
GH25 (1): ACMX2M_18310 [XOI97847.1]
GH26 (1): ACMX2M_16120 [XOI97450.1]
GH27 (2): ACMX2M_09875 [XOJ02013.1]; ACMX2M_20595 [XOI98266.1]
GH28 (2): ACMX2M_22540 [XOI98627.1]; ACMX2M_08280 [XOJ01709.1]
GH29 (4): ACMX2M_23540 [XOI98775.1]; ACMX2M_10815 [XOJ02190.1]; ACMX2M_23520 [XOI98771.1]; ACMX2M_18620 [XOI97901.1]
GH30 (4): ACMX2M_10840 [XOJ02195.1]; ACMX2M_25450 [XOJ03330.1]; ACMX2M_01375 [XOJ00414.1]; ACMX2M_20125 [XOJ03277.1]
GH30+CBM13 (1): ACMX2M_01390 [XOJ00417.1]
GH30+CBM35 (1): ACMX2M_14225 [XOJ02829.1]
GH31 (1): ACMX2M_13985 (YicI) [XOJ02783.1]
GH32 (4): ACMX2M_29030 [XOI99778.1]; ACMX2M_08410 [XOJ01735.1]; ACMX2M_01055 [XOJ00355.1]; ACMX2M_11240 [XOJ02270.1]
GH35 (3): ACMX2M_11270 [XOJ02275.1]; ACMX2M_01380 [XOJ00415.1]; ACMX2M_23535 [XOI98774.1]
GH36 (3): ACMX2M_07985 [XOJ03136.1]; ACMX2M_08005 [XOJ01661.1]; ACMX2M_17760 [XOI97745.1]
GH38 (5): ACMX2M_23490 [XOI98765.1]; ACMX2M_23630 [XOI98792.1]; ACMX2M_30455 [XOJ00025.1]; ACMX2M_30440 [XOJ00022.1]; ACMX2M_10770 [XOJ02182.1]
GH39 (1): ACMX2M_09110 [XOJ01870.1]
GH42 (5): ACMX2M_27300 [XOI99465.1]; ACMX2M_30775 [XOJ00086.1]; ACMX2M_14030 [XOJ02792.1]; ACMX2M_01670 [XOJ00469.1]; ACMX2M_13830 [XOJ03198.1]
GH43 (9): ACMX2M_18545 [XOJ03259.1]; ACMX2M_09135 [XOJ01874.1]; ACMX2M_18565 [XOJ03260.1]; ACMX2M_07895 [XOJ01642.1]; ACMX2M_07925 [XOJ01648.1]; ACMX2M_10950 [XOJ02216.1]; ACMX2M_08690 [XOJ01790.1]; ACMX2M_18540 [XOI97888.1]; ACMX2M_07315 [XOJ01534.1]
GH43+CBM13 (1): ACMX2M_26100 [XOI99243.1]
GH43+CBM22+CBM91 (1): ACMX2M_01900 [XOJ00514.1]
GH43+CBM32 (1): ACMX2M_09140 [XOJ01875.1]
GH43+CBM32+CBM42 (1): ACMX2M_25410 [XOI99115.1]
GH43+CBM42 (1): ACMX2M_01385 [XOJ00416.1]
GH43+CBM6 (1): ACMX2M_09835 [XOJ02005.1]
GH43+CBM6+CBM36 (1): ACMX2M_01905 [XOJ00515.1]
GH43+CBM91 (6): ACMX2M_09830 [XOJ02004.1]; ACMX2M_00975 [XOJ00340.1]; ACMX2M_18595 [XOJ03261.1]; ACMX2M_08665 [XOJ01786.1]; ACMX2M_20525 [XOI98252.1]; ACMX2M_07415 [XOJ01554.1]
GH43+GH43 (1): ACMX2M_08780 [XOJ01807.1]
GH48+CBM3 (1): ACMX2M_18685 [XOI97913.1]
GH51 (4): ACMX2M_24130 [XOI98875.1]; ACMX2M_10945 [XOJ02215.1]; ACMX2M_09395 [XOJ03147.1]; ACMX2M_18670 [XOI97911.1]
GH52 (1): ACMX2M_06920 [XOJ01461.1]
GH53 (2): ACMX2M_30250 [XOI99986.1]; ACMX2M_14035 [XOJ02793.1]
GH67 (1): ACMX2M_06925 [XOJ01462.1]
GH74 (1): ACMX2M_18130 [XOI97813.1]
GH74+CBM3 (1): ACMX2M_13800 [XOJ02750.1]
GH78 (3): ACMX2M_07235 [XOJ01518.1]; ACMX2M_05675 [XOJ01229.1]; ACMX2M_03670 [XOJ00847.1]
GH85 (1): ACMX2M_30405 [XOJ00016.1]
GH88 (3): ACMX2M_22735 [XOI98663.1]; ACMX2M_07060 [XOJ03125.1]; ACMX2M_08275 [XOJ01708.1]
GH94 (2): ACMX2M_20470 [XOI98243.1]; ACMX2M_27245 [XOI99454.1]
GH95 (4): ACMX2M_10265 [XOJ02087.1]; ACMX2M_29230 [XOI99815.1]; ACMX2M_08000 [XOJ01660.1]; ACMX2M_09635 [XOJ01968.1]
GH105 (8): ACMX2M_23320 [XOI98734.1]; ACMX2M_20565 [XOI98260.1]; ACMX2M_00690 [XOJ00289.1]; ACMX2M_31020 [XOJ00130.1]; ACMX2M_07425 [XOJ01555.1]; ACMX2M_25790 [XOI99185.1]; ACMX2M_10285 [XOJ02090.1]; ACMX2M_10270 [XOJ02088.1]
GH106 (3): ACMX2M_31010 [XOJ00128.1]; ACMX2M_07675 [XOJ01603.1]; ACMX2M_07250 [XOJ01521.1]
GH112 (1): ACMX2M_20560 (GnpA) [XOI98259.1]
GH113 (1): ACMX2M_26170 [XOI99257.1]
GH120 (1): ACMX2M_24995 [XOI99034.1]
GH125 (3): ACMX2M_10790 [XOJ02186.1]; ACMX2M_18875 [XOI97950.1]; ACMX2M_30445 [XOJ00023.1]
GH126 (1): ACMX2M_25735 [XOI99174.1]
GH127 (1): ACMX2M_07920 [XOJ01647.1]
GH130 (3): ACMX2M_26140 [XOI99251.1]; ACMX2M_26165 [XOI99256.1]; ACMX2M_05525 [XOJ01199.1]
GH140 (1): ACMX2M_01440 [XOJ03073.1]
GH146 (1): ACMX2M_19900 [XOI98143.1]
GH171 (1): ACMX2M_22820 [XOI98678.1]
GHnc (2): ACMX2M_19560 [XOI98077.1]; ACMX2M_19540 [XOI98073.1]
GT1 (4): ACMX2M_18185 (PssD) (fragment) [XOI97824.1]; ACMX2M_18180 (PssE) (fragment) [XOI97823.1]; ACMX2M_08920 [XOJ01834.1]; ACMX2M_23640 [XOI98794.1]
GT2 (35): ACMX2M_22055 [XOI98536.1]; ACMX2M_28150 [XOI99629.1]; ACMX2M_26420 [XOI99300.1]; ACMX2M_29345 [XOI99837.1]; ACMX2M_18170 [XOI97821.1]; ACMX2M_29350 [XOJ03372.1]; ACMX2M_30875 [XOJ00105.1]; ACMX2M_27480 [XOI99499.1]; ACMX2M_11135 [XOJ02250.1]; ACMX2M_03720 [XOJ00855.1]; ACMX2M_27865 [XOI99573.1]; ACMX2M_15845 [XOI97397.1]; ACMX2M_10655 [XOJ02159.1]; ACMX2M_25745 [XOI99176.1]; ACMX2M_27885 [XOI99577.1]; ACMX2M_25070 [XOI99049.1]; ACMX2M_18160 [XOI97819.1]; ACMX2M_27860 [XOI99572.1]; ACMX2M_00610 [XOJ00275.1]; ACMX2M_17090 [XOI97632.1]; ACMX2M_28145 [XOI99628.1]; ACMX2M_27845 [XOI99569.1]; ACMX2M_30630 [XOJ00057.1]; ACMX2M_26425 [XOI99301.1]; ACMX2M_30880 [XOJ00106.1]; ACMX2M_25075 [XOI99050.1]; ACMX2M_10740 [XOJ02176.1]; ACMX2M_30625 [XOJ00056.1]; ACMX2M_16545 [XOI97530.1]; ACMX2M_30645 [XOJ00060.1]; ACMX2M_25285 [XOI99090.1]; ACMX2M_27870 [XOI99574.1]; ACMX2M_26445 [XOI99305.1]; ACMX2M_26430 [XOI99302.1]; ACMX2M_30620 [XOJ03387.1]
GT4 (11): ACMX2M_18175 [XOI97822.1]; ACMX2M_27875 [XOI99575.1]; ACMX2M_14275 [XOJ02838.1]; ACMX2M_26220 [XOI99266.1]; ACMX2M_26440 [XOI99304.1]; ACMX2M_30895 [XOJ00109.1]; ACMX2M_30850 [XOJ00100.1]; ACMX2M_16305 [XOI97484.1]; ACMX2M_00740 [XOJ00299.1]; ACMX2M_30910 [XOJ00111.1]; ACMX2M_04945 (BshA) [XOJ01090.1]
GT5 (1): ACMX2M_06295 (GlgA) [XOJ01345.1]
GT26 (2): ACMX2M_27705 [XOI99542.1]; ACMX2M_23110 [XOI98713.1]
GT28 (3): ACMX2M_15855 [XOI97399.1]; ACMX2M_18250 [XOJ03253.1]; ACMX2M_02865 (MurG) [XOJ00698.1]
GT35 (1): ACMX2M_11950 [XOJ02403.1]
GT51 (4): ACMX2M_05940 [XOJ01279.1]; ACMX2M_03410 [XOJ00797.1]; ACMX2M_17195 [XOI97648.1]; ACMX2M_24155 [XOI98880.1]
GT119 (5): ACMX2M_27540 [XOI99510.1]; ACMX2M_27545 [XOI99511.1]; ACMX2M_11660 [XOJ02349.1]; ACMX2M_03460 (FtsW) [XOJ00807.1]; ACMX2M_02860 (SpovE) [XOJ00697.1]
GTnc (1): ACMX2M_18165 [XOI97820.1]
PL1 (2): ACMX2M_26125 [XOI99248.1]; ACMX2M_01680 [XOJ00471.1]
PL1+CBM108+CE8 (1): ACMX2M_07420 [XOJ03128.1]
PL3 (1): ACMX2M_20230 [XOI98203.1]
PL4 (1): ACMX2M_25290 [XOI99091.1]
PL9 (2): ACMX2M_03925 [XOJ00892.1]; ACMX2M_01785 [XOJ00492.1]
PL10 (1): ACMX2M_14235 (PelA) [XOJ02830.1]
PL11 (3): ACMX2M_19315 [XOJ03269.1]; ACMX2M_22010 [XOJ03300.1]; ACMX2M_16085 [XOI97444.1]
PL11+CE12+CE12 (1): ACMX2M_08600 [XOJ01773.1]
PL15 (1): ACMX2M_19220 [XOI98017.1]
PL33 (1): ACMX2M_22745 [XOI98665.1]
PLnc (1): ACMX2M_13625 (fragment) [XOJ02719.1]
CE2 (1): ACMX2M_25360 [XOI99105.1]
CE4 (11): ACMX2M_04630 [XOJ01030.1]; ACMX2M_11750 [XOJ02366.1]; ACMX2M_14110 [XOJ02808.1]; ACMX2M_02010 [XOJ00535.1]; ACMX2M_06325 [XOJ01351.1]; ACMX2M_15280 (PdaA) [XOJ03024.1]; ACMX2M_21045 [XOI98352.1]; ACMX2M_00485 [XOJ00252.1]; ACMX2M_23650 [XOI98796.1]; ACMX2M_13230 [XOJ02641.1]; ACMX2M_28575 (PdaB) [XOI99707.1]
CE4+CBM36 (1): ACMX2M_12470 [XOJ02501.1]
CE8 (1): ACMX2M_25795 [XOI99186.1]
CE9 (1): ACMX2M_30965 (NagA) [XOJ00120.1]
CE12 (2): ACMX2M_11825 [XOJ03175.1]; ACMX2M_21140 [XOJ03288.1]
CE14 (1): ACMX2M_04940 (Bshb1) [XOJ01089.1]
CBM12+GH18 (1): ACMX2M_25805 [XOI99188.1]
CBM13 (1): ACMX2M_08305 [XOJ01714.1]
CBM22+GH10+CBM9+CBM9 (2): ACMX2M_15370 [XOJ03040.1]; ACMX2M_08490 [XOJ01751.1]
CBM32 (1): ACMX2M_07075 [XOJ01489.1]
CBM32+CBM32+GH81+CBM32+CBM32+CBM32+CBM32 (1): ACMX2M_01985 [XOJ00530.1]
CBM32+GH53+CBM47 (1): ACMX2M_05290 [XOJ01155.1]
CBM34+GH13 (3): ACMX2M_22140 [XOI98553.1]; ACMX2M_06300 [XOJ01346.1]; ACMX2M_19815 [XOI98127.1]
CBM35+CBM35+CBM35+GH36 (1): ACMX2M_07990 [XOJ01658.1]
CBM35+GH26+CBM3 (1): ACMX2M_06665 [XOJ01413.1]
CBM48+GH13 (3): ACMX2M_00715 (PulA) [XOJ00294.1]; ACMX2M_06290 (GlgB) [XOJ03115.1]; ACMX2M_00710 (PulA) [XOJ00293.1]
CBM50 (9): ACMX2M_18355 [XOJ03255.1]; ACMX2M_22195 [XOI98563.1]; ACMX2M_31240 [XOJ00170.1]; ACMX2M_24915 [XOI99020.1]; ACMX2M_06005 [XOJ01291.1]; ACMX2M_06320 [XOJ01350.1]; ACMX2M_18455 [XOI97873.1]; ACMX2M_14640 [XOJ02903.1]; ACMX2M_25510 [XOI99133.1]
CBM50+CBM50 (1): ACMX2M_00135 [XOJ00196.1]
CBM54 (3): ACMX2M_20235 [XOI98204.1]; ACMX2M_20100 [XOI98181.1]; ACMX2M_01160 [XOJ00375.1]
CBM54+GH16+CBM4+CBM4+CBM6+CBM4+CBM4 (1): ACMX2M_09015 [XOJ01853.1]
CBM62+CBM62 (1): ACMX2M_08310 [XOJ01715.1]
CBM63 (1): ACMX2M_01480 [XOJ00434.1]
CBM66+CBM66+GH32+CBM66+CBM13 (1): ACMX2M_08405 [XOJ01734.1]
CBM66+GH43 (1): ACMX2M_11380 [XOJ02296.1]
CBM96+CBM32+PL44 (1): ACMX2M_19210 [XOI98015.1]
CBMnc (3): ACMX2M_16075 [XOI97442.1]; ACMX2M_18615 [XOI97900.1]; ACMX2M_10635 [XOJ02155.1]